Organism: Methyloradius palustris. Proteins placed by automatic annotation (unreviewed entries).

Member: D-alanine--D-alanine ligase (EC 6.3.2.4). Genes: ddl (ZMTM_21470, A0A8D5K1M0)
  2 D-alanine + ATP = D-alanyl-D-alanine + ADP + phosphate + H(+) [RHEA:11224]
Member: UDP-N-acetylmuramate dehydrogenase (EC 1.3.1.98). Genes: murB (ZMTM_21480, A0A8D5JX89)
  UDP-N-acetyl-alpha-D-muramate + NADP(+) = UDP-N-acetyl-3-O-(1-carboxyvinyl)-alpha-D-glucosamine + NADPH + H(+) [RHEA:12248]
Member: glutamate racemase (EC 5.1.1.3). Genes: murI (ZMTM_06590, A0A8D5JKZ9)
  L-glutamate = D-glutamate [RHEA:12813]
Member: UDP-N-acetylmuramoyl-L-alanine--D-glutamate ligase (EC 6.3.2.9). Genes: murD (ZMTM_21520, A0A8D5GED8)
  UDP-N-acetyl-alpha-D-muramoyl-L-alanine + D-glutamate + ATP = UDP-N-acetyl-alpha-D-muramoyl-L-alanyl-D-glutamate + ADP + phosphate + H(+) [RHEA:16429]
Member: UDP-N-acetylglucosamine 1-carboxyvinyltransferase (EC 2.5.1.7). Genes: murA (ZMTM_02420, A0A8D5JZR5)
  phosphoenolpyruvate + UDP-N-acetyl-alpha-D-glucosamine = UDP-N-acetyl-3-O-(1-carboxyvinyl)-alpha-D-glucosamine + phosphate [RHEA:18681]
Member: UDP-N-acetylmuramate--L-alanine ligase (EC 6.3.2.8). Genes: murC (ZMTM_21490, A0A8D5G543)
  UDP-N-acetyl-alpha-D-muramate + L-alanine + ATP = UDP-N-acetyl-alpha-D-muramoyl-L-alanine + ADP + phosphate + H(+) [RHEA:23372]
Member: UDP-N-acetylmuramoyl-L-alanyl-D-glutamate--2,6-diaminopimelate ligase (EC 6.3.2.13). Genes: murE (ZMTM_21550, A0A8D5GA87)
  UDP-N-acetyl-alpha-D-muramoyl-L-alanyl-D-glutamate + meso-2,6-diaminopimelate + ATP = UDP-N-acetyl-alpha-D-muramoyl-L-alanyl-gamma-D-glutamyl-meso-2,6-diaminopimelate + ADP + phosphate + H(+) [RHEA:23676]
Member: peptidoglycan glycosyltransferase (EC 2.4.99.28). Genes: ftsW (ZMTM_21510, A0A8D5G120), ZMTM_23330 (A0A8D5G168), mrdB (ZMTM_23670, A0A8D5G533), pbpC (ZMTM_11300, A0A8D5GAV3), mtgA (ZMTM_23150, A0A8D5GD21)
  [GlcNAc-(1->4)-Mur2Ac(oyl-L-Ala-gamma-D-Glu-L-Lys-D-Ala-D-Ala)](n)-di-trans,octa-cis-undecaprenyl diphosphate + beta-D-GlcNAc-(1->4)-Mur2Ac(oyl-L-Ala-gamma-D-Glu-L-Lys-D-Ala-D-Ala)-di-trans,octa-cis-undecaprenyl diphosphate = [GlcNAc-(1->4)-Mur2Ac(oyl-L-Ala-gamma-D-Glu-L-Lys-D-Ala-D-Ala)](n+1)-di-trans,octa-cis-undecaprenyl diphosphate + di-trans,octa-cis-undecaprenyl diphosphate + H(+) [RHEA:23708]
Member: UDP-N-acetylmuramoyl-tripeptide--D-alanyl-D-alanine ligase (EC 6.3.2.10). Genes: murF (ZMTM_21540, A0A8D5G1Y2)
  D-alanyl-D-alanine + UDP-N-acetyl-alpha-D-muramoyl-L-alanyl-gamma-D-glutamyl-meso-2,6-diaminopimelate + ATP = UDP-N-acetyl-alpha-D-muramoyl-L-alanyl-gamma-D-glutamyl-meso-2,6-diaminopimeloyl-D-alanyl-D-alanine + ADP + phosphate + H(+) [RHEA:28374]
Member: phospho-N-acetylmuramoyl-pentapeptide-transferase (EC 2.7.8.13). Genes: murX (ZMTM_21530, A0A8D5G0V1)
  UDP-N-acetyl-alpha-D-muramoyl-L-alanyl-gamma-D-glutamyl-meso-2,6-diaminopimeloyl-D-alanyl-D-alanine + di-trans,octa-cis-undecaprenyl phosphate = di-trans,octa-cis-undecaprenyl diphospho-N-acetyl-alpha-D-muramoyl-L-alanyl-D-glutamyl-meso-2,6-diaminopimeloyl-D-alanyl-D-alanine + UMP [RHEA:28386]
Member: undecaprenyldiphospho-muramoylpentapeptide beta-N-acetylglucosaminyltransferase (EC 2.4.1.227). Genes: murG (ZMTM_21500, A0A8D5GCR4)
  di-trans,octa-cis-undecaprenyl diphospho-N-acetyl-alpha-D-muramoyl-L-alanyl-D-glutamyl-meso-2,6-diaminopimeloyl-D-alanyl-D-alanine + UDP-N-acetyl-alpha-D-glucosamine = di-trans,octa-cis-undecaprenyl diphospho-[N-acetyl-alpha-D-glucosaminyl-(1->4)]-N-acetyl-alpha-D-muramoyl-L-alanyl-D-glutamyl-meso-2,6-diaminopimeloyl-D-alanyl-D-alanine + UDP + H(+) [RHEA:31227]
Other members. Genes: ZMTM_04440 (A0A8D5FYQ4), ZMTM_08910 (A0A8D5FYY3), pbpB (ZMTM_21560, A0A8D5GA47), mrdA (ZMTM_23660, A0A8D5GAI2), mviN (ZMTM_20830, A0A8D5GFK7), ZMTM_23690 (A0A8D5JMQ6)

Pathway: peptidoglycan biosynthesis (cell wall biogenesis) in Methyloradius palustris.
